Hexose metabolism in Phocaeicola salanitronis DSM 18170

Class: Carbohydrate metabolism. Proteins placed by automatic annotation (unreviewed entries).

Member: aldose 1-epimerase (EC 5.1.3.3). Genes: Bacsa_0721 (F0R1J2), Bacsa_0918 (F0R3A1), Bacsa_3632 (F0R932)
  alpha-D-glucose = beta-D-glucose [RHEA:10264]
